Zymostenol biosynthesis via lathosterol (Kandutsch-Russell pathway)

Organism: Danio rerio
Source: Reactome R-DRE-6807062; GO: cholesterol biosynthetic process (GO:0006695)

Inferred computationally, by protein orthology, from the curated human pathway; names of forms and residue numbers follow that pathway's proteins.

PMID: 14404284, 26114596

Parent pathway: Cholesterol biosynthesis

Steps, following the curated links (steps without a link are placed after those that make their inputs):

1. NSDHL decarboxylates 4a-carboxy-5a-cholest-8-ene-3b-ol to 5a-cholest-8-en-3-one
Reaction: NADP+ [cytosol] + 4a-carboxy-5a-cholest-8-en-3b-ol [endoplasmic reticulum membrane] => 5a-cholest-8-en-3-one [endoplasmic reticulum membrane] + NADPH [cytosol] + CO2 [cytosol]
Catalyst: NSDHL [endoplasmic reticulum membrane], 3-beta-hydroxysteroid dehydrogenase [NAD(P)+]/C4-decarboxylase activity (EC 1.1.1.170)
Where:
  4a-carboxy-5a-cholest-8-en-3b-ol = 3beta-hydroxy-5alpha-cholest-8-ene-4alpha-carboxylate
  5a-cholest-8-en-3-one = 5alpha-cholest-8-en-3-one
PMID: 10369263
Followed by: step 2

2. HSD17B7 reduces 5a-cholest-8-en-3-one to ZYMSTNL
Reaction: 5a-cholest-8-en-3-one [endoplasmic reticulum membrane] + NADPH [cytosol] + H+ [cytosol] => NADP+ [cytosol] + ZYMSTNL [endoplasmic reticulum membrane]
Catalyst: hsd17b7 [endoplasmic reticulum membrane], 3-beta-hydroxysteroid 3-dehydrogenase (NADP+) activity (EC 1.1.1.270)
Where:
  ZYMSTNL = 5alpha-cholest-8-en-3beta-ol
PMID: 12829805
Leads on, in another pathway, to: EBP isomerizes ZYMSTNL to LTHSOL (in Cholesterol biosynthesis from zymosterol (modified Kandutsch-Russell pathway))

3. NSDHL decarboxylates 4a-carboxy-4b-methyl-5a-cholest-8-en-3b-ol to 4a-methyl-5a-cholest-8-en-3b-ol
Reaction: NADP+ [cytosol] + 4a-carboxy-4b-me-5a-cholest-8-en-3b-ol [endoplasmic reticulum membrane] => NADPH [cytosol] + 4a-me-5a-cholest-8-en-3-one [endoplasmic reticulum membrane] + CO2 [cytosol]
Catalyst: NSDHL [endoplasmic reticulum membrane], 3-beta-hydroxysteroid dehydrogenase [NAD(P)+]/C4-decarboxylase activity (EC 1.1.1.170)
Where:
  4a-carboxy-4b-me-5a-cholest-8-en-3b-ol = 3beta-hydroxy-4beta-methyl-5alpha-cholest-8-ene-4alpha-carboxylate
  4a-me-5a-cholest-8-en-3-one = 4alpha-methyl-5alpha-cholest-8-en-3-one
PMID: 10369263
Followed by: step 4

4. HSD17B7 reduces 4a-methyl-5a-cholest-8-en-3-one to 4a-methyl-5a-cholest-8-en-3b-ol
Reaction: NADPH [cytosol] + 4a-me-5a-cholest-8-en-3-one [endoplasmic reticulum membrane] + H+ [cytosol] => NADP+ [cytosol] + 4a-me-5a-cholest-8-en-3b-ol [endoplasmic reticulum membrane]
Catalyst: hsd17b7 [endoplasmic reticulum membrane], 3-beta-hydroxysteroid 3-dehydrogenase (NADP+) activity (EC 1.1.1.270)
Where:
  4a-me-5a-cholest-8-en-3b-ol = 4alpha-methyl-5alpha-cholest-8-en-3beta-ol
PMID: 12829805

5. DHCR24 reduces LAN to 24,25-dhLAN
Reaction: LAN [endoplasmic reticulum membrane] + NADPH [cytosol] + H+ [cytosol] => NADP+ [cytosol] + 24,25-dhLAN [endoplasmic reticulum membrane]
Catalyst: DHCR24 [endoplasmic reticulum membrane], Delta24-sterol reductase activity (EC 1.3.1.72)
Activated by: SREBP1,2 [endoplasmic reticulum membrane]
Where:
  LAN = lanosterol
  24,25-dhLAN = 24,25-dihydrolanosterol
  SREBP1,2 = any of SREBF1(1-1147), SREBF2(1-1141)
PMID: 14404284, 23050906, 24095826
Follows, from another pathway: (S)-2,3-epoxysqualene => lanosterol (in Lanosterol biosynthesis)

6. TM7SF2 reduces 4,4-diMeCholesta-8,14-dien-3-ol to 4,4-diMe5-cholest-8-en-3-ol
Reaction: NADPH [cytosol] + 4,4-diMe-5-cholest-8-en-3-ol [endoplasmic reticulum membrane] + H+ [cytosol] => 4,4-diMe-5-cholest-8-en-3-ol [endoplasmic reticulum membrane] + NADP+ [cytosol]
Catalyst: TM7SF2 [endoplasmic reticulum membrane], Delta14-sterol reductase activity (EC 1.3.1.70)
Where:
  4,4-diMe-5-cholest-8-en-3-ol = 4,4-dimethyl-8,14-cholestadien-3beta-ol
PMID: 16784888

Members (6): dhcr24, hsd17b7, nsdhl, srebf1, srebf2, tm7sf2